Paenibacillus melissococcoides J46TS7
=====================================

Carbohydrate-active enzymes of this genome, by CAZy family (locus or protein name [GenBank protein]).
Taxonomy ID: 2912268
Lineage: cellular organisms; Bacteria; Bacillati; Bacillota; Bacilli; Caryophanales; Paenibacillaceae; Paenibacillus
Glycoside Hydrolases (GH) in 102 proteins; GlycosylTransferases (GT) in 66 proteins; Polysaccharide Lyases (PL) in 4 proteins; Carbohydrate Esterases (CE) in 12 proteins; Auxiliary Activitys (AA) in 4 proteins; Carbohydrate-Binding Modules (CBM) in 20 proteins

GH1
  PMJ46TS7_68960 [BFH48961.1]
GH2
  PMJ46TS7_73250 (Ebga_2) [BFH49390.1]
  PMJ46TS7_51510 (Ebga_1) [BFH47216.1]
  PMJ46TS7_46810 [BFH46746.1]
  PMJ46TS7_66600 [BFH48725.1]
GH3
  PMJ46TS7_71360 [BFH49201.1]
  PMJ46TS7_39320 [BFH45997.1]
  PMJ46TS7_32150 (fragment) [BFH45280.1]
  PMJ46TS7_28860 (NagZ) [BFH44951.1]
  PMJ46TS7_14080 [BFH43473.1]
  PMJ46TS7_39330 [BFH45998.1]
  PMJ46TS7_64090 [BFH48474.1]
  PMJ46TS7_32140 (fragment) [BFH45279.1]
GH4
  PMJ46TS7_28240 (MelA) [BFH44889.1]
  PMJ46TS7_51920 [BFH47257.1]
GH8
  PMJ46TS7_17750 [BFH43840.1]
GH13
  PMJ46TS7_58760 (TreC) [BFH47941.1]
  PMJ46TS7_68660 [BFH48931.1]
  PMJ46TS7_66650 [BFH48730.1]
GH15
  PMJ46TS7_57780 (fragment) [BFH47843.1]
  PMJ46TS7_57770 (fragment) [BFH47842.1]
GH18
  PMJ46TS7_65810 (fragment) [BFH48646.1]
  PMJ46TS7_65820 (fragment) [BFH48647.1]
  PMJ46TS7_48720 [BFH46937.1]
  PMJ46TS7_43560 (fragment) [BFH46421.1]
  PMJ46TS7_65330 [BFH48598.1]
  PMJ46TS7_43550 (fragment) [BFH46420.1]
  PMJ46TS7_37860 (ChiB) (fragment) [BFH45851.1]
  PMJ46TS7_18290 [BFH43894.1]
  PMJ46TS7_70220 [BFH49087.1]
  PMJ46TS7_16650 [BFH43730.1]
GH18+CBM5+CBM5
  PMJ46TS7_37870 (fragment) [BFH45852.1]
GH19
  PMJ46TS7_37900 [BFH45855.1]
GH20
  PMJ46TS7_72230 [BFH49288.1]
GH23
  PMJ46TS7_51980 [BFH47263.1]
  PMJ46TS7_30290 [BFH45094.1]
GH29
  PMJ46TS7_34830 (fragment) [BFH45548.1]
  PMJ46TS7_36850 [BFH45750.1]
  PMJ46TS7_61530 [BFH48218.1]
  PMJ46TS7_34820 (fragment) [BFH45547.1]
  PMJ46TS7_46290 [BFH46694.1]
  PMJ46TS7_27480 [BFH44813.1]
GH29+CBM32
  PMJ46TS7_49240 [BFH46989.1]
GH31
  PMJ46TS7_02600 (fragment) [BFH42325.1]
GH35
  PMJ46TS7_68490 [BFH48914.1]
GH38
  PMJ46TS7_03800 [BFH42445.1]
GH39
  PMJ46TS7_44780 (fragment) [BFH46543.1]
  PMJ46TS7_59370 (fragment) [BFH48002.1]
  PMJ46TS7_27240 (fragment) [BFH44789.1]
  PMJ46TS7_14100 [BFH43475.1]
  PMJ46TS7_39370 (fragment) [BFH46002.1]
  PMJ46TS7_39360 (fragment) [BFH46001.1]
  PMJ46TS7_76440 (fragment) [BFH49709.1]
GH43
  PMJ46TS7_46800 [BFH46745.1]
GH46
  PMJ46TS7_23710 [BFH44436.1]
GH57+GT4
  PMJ46TS7_57750 [BFH47840.1]
GH63
  PMJ46TS7_48030 [BFH46868.1]
GH65
  PMJ46TS7_71290 [BFH49194.1]
GH73
  PMJ46TS7_60720 [BFH48137.1]
  PMJ46TS7_31590 [BFH45224.1]
  PMJ46TS7_33260 (fragment) [BFH45391.1]
  PMJ46TS7_10820 [BFH43147.1]
GH85
  PMJ46TS7_44440 [BFH46509.1]
GH88
  PMJ46TS7_28280 [BFH44893.1]
  PMJ46TS7_49180 [BFH46983.1]
GH92
  PMJ46TS7_43450 [BFH46410.1]
GH94
  PMJ46TS7_64070 [BFH48472.1]
GH95
  PMJ46TS7_00800 [BFH42145.1]
GH112
  PMJ46TS7_49120 (GnpA) [BFH46977.1]
GH123
  PMJ46TS7_52790 (fragment) [BFH47344.1]
  PMJ46TS7_68480 [BFH48913.1]
  PMJ46TS7_52780 (fragment) [BFH47343.1]
GH125
  PMJ46TS7_20000 [BFH44065.1]
  PMJ46TS7_03790 [BFH42444.1]
GH130
  PMJ46TS7_66620 [BFH48727.1]
  PMJ46TS7_70810 [BFH49146.1]
GH133
  PMJ46TS7_41400 (fragment) [BFH46205.1]
  PMJ46TS7_41410 (fragment) [BFH46206.1]
GH151
  PMJ46TS7_21960 (fragment) [BFH44261.1]
  PMJ46TS7_21950 (fragment) [BFH44260.1]
GH154
  PMJ46TS7_49190 [BFH46984.1]
  PMJ46TS7_15620 (fragment) [BFH43627.1]
  PMJ46TS7_15630 (fragment) [BFH43628.1]
GH171
  PMJ46TS7_59440 [BFH48009.1]
GH176
  PMJ46TS7_71370 [BFH49202.1]
GH179
  PMJ46TS7_03520 [BFH42417.1]
GHnc
  PMJ46TS7_07770 [BFH42842.1]
  PMJ46TS7_25590 [BFH44624.1]
  PMJ46TS7_52920 [BFH47357.1]
  PMJ46TS7_03380 [BFH42403.1]
  PMJ46TS7_15570 [BFH43622.1]
  PMJ46TS7_57010 [BFH47766.1]
  PMJ46TS7_76520 [BFH49717.1]
  PMJ46TS7_21230 [BFH44188.1]
  PMJ46TS7_28680 [BFH44933.1]
  PMJ46TS7_06960 [BFH42761.1]
  PMJ46TS7_53560 [BFH47421.1]
  PMJ46TS7_02530 [BFH42318.1]
GT1
  PMJ46TS7_72380 [BFH49303.1]
  PMJ46TS7_13160 (fragment) [BFH43381.1]
GT2
  PMJ46TS7_16630 [BFH43728.1]
  PMJ46TS7_20260 [BFH44091.1]
  PMJ46TS7_09030 [BFH42968.1]
  PMJ46TS7_17780 [BFH43843.1]
  PMJ46TS7_70620 (fragment) [BFH49127.1]
  PMJ46TS7_35250 [BFH45590.1]
  PMJ46TS7_67570 [BFH48822.1]
  PMJ46TS7_09040 [BFH42969.1]
  PMJ46TS7_37620 [BFH45827.1]
  PMJ46TS7_37610 [BFH45826.1]
  PMJ46TS7_20250 [BFH44090.1]
  PMJ46TS7_58420 [BFH47907.1]
  PMJ46TS7_08300 [BFH42895.1]
  PMJ46TS7_20300 [BFH44095.1]
  PMJ46TS7_58050 [BFH47870.1]
  PMJ46TS7_39700 [BFH46035.1]
GT2+GT4
  PMJ46TS7_58090 [BFH47874.1]
GT4
  PMJ46TS7_50970 [BFH47162.1]
  PMJ46TS7_20230 [BFH44088.1]
  PMJ46TS7_57930 [BFH47858.1]
  PMJ46TS7_48790 (CotsA) [BFH46944.1]
  PMJ46TS7_20360 [BFH44101.1]
  PMJ46TS7_43640 [BFH46429.1]
  PMJ46TS7_70640 [BFH49129.1]
  PMJ46TS7_58040 (fragment) [BFH47869.1]
  PMJ46TS7_58060 (fragment) [BFH47871.1]
  PMJ46TS7_31860 (BshA) [BFH45251.1]
  PMJ46TS7_57950 (fragment) [BFH47860.1]
  PMJ46TS7_39710 [BFH46036.1]
  PMJ46TS7_48770 (fragment) [BFH46942.1]
  PMJ46TS7_08910 [BFH42956.1]
  PMJ46TS7_70520 [BFH49117.1]
  PMJ46TS7_57940 [BFH47859.1]
  PMJ46TS7_70630 [BFH49128.1]
GT26
  PMJ46TS7_59210 (fragment) [BFH47986.1]
  PMJ46TS7_04480 [BFH42513.1]
GT28
  PMJ46TS7_58450 (fragment) [BFH47910.1]
  PMJ46TS7_58440 (fragment) [BFH47909.1]
  PMJ46TS7_36370 (fragment) [BFH45702.1]
  PMJ46TS7_73840 [BFH49449.1]
  PMJ46TS7_14600 [BFH43525.1]
  PMJ46TS7_38210 (fragment) [BFH45886.1]
  PMJ46TS7_38780 [BFH45943.1]
  PMJ46TS7_26630 (MurG) [BFH44728.1]
GT29
  PMJ46TS7_05380 [BFH42603.1]
GT32
  PMJ46TS7_70590 [BFH49124.1]
GT51
  PMJ46TS7_01300 [BFH42195.1]
  PMJ46TS7_48480 [BFH46913.1]
  PMJ46TS7_63670 [BFH48432.1]
  PMJ46TS7_32620 [BFH45327.1]
GT108
  PMJ46TS7_66640 [BFH48729.1]
GT119
  PMJ46TS7_43690 (Roda_3) [BFH46434.1]
  PMJ46TS7_21700 (Roda_2) [BFH44235.1]
  PMJ46TS7_55230 (Roda_4) [BFH47588.1]
  PMJ46TS7_48380 (Spove_3) [BFH46903.1]
  PMJ46TS7_26620 (Spove_2) [BFH44727.1]
  PMJ46TS7_14920 (Spove_1) [BFH43557.1]
  PMJ46TS7_14930 (Roda_1) [BFH43558.1]
GT122
  PMJ46TS7_70600 (EpsG) [BFH49125.1]
GTnc
  PMJ46TS7_48980 (fragment) [BFH46963.1]
  PMJ46TS7_08320 (PseG) [BFH42897.1]
GTnc+GTnc
  PMJ46TS7_69190 [BFH48984.1]
PL8
  PMJ46TS7_63490 [BFH48414.1]
PL31
  PMJ46TS7_27430 [BFH44808.1]
PL33
  PMJ46TS7_02700 [BFH42335.1]
CE4
  PMJ46TS7_33890 [BFH45454.1]
  PMJ46TS7_22920 [BFH44357.1]
  PMJ46TS7_29320 [BFH44997.1]
  PMJ46TS7_13890 [BFH43454.1]
  PMJ46TS7_45420 [BFH46607.1]
  PMJ46TS7_15700 (PdaB) [BFH43635.1]
  PMJ46TS7_27550 (PdaA) [BFH44820.1]
  PMJ46TS7_64330 [BFH48498.1]
  PMJ46TS7_52610 [BFH47326.1]
CE9
  PMJ46TS7_20450 (NagA) [BFH44110.1]
  PMJ46TS7_35240 (fragment) [BFH45589.1]
CE14
  PMJ46TS7_31850 (Bshb1) [BFH45250.1]
AA10+CBM12
  PMJ46TS7_39410 [BFH46006.1]
  PMJ46TS7_34690 [BFH45534.1]
AA10+CBM5
  PMJ46TS7_17150 [BFH43780.1]
  PMJ46TS7_55000 [BFH47565.1]
CBM12
  PMJ46TS7_63090 [BFH48374.1]
CBM12+GH18+CBM12+GH18
  PMJ46TS7_19650 [BFH44030.1]
CBM32+GH20+CBM32
  PMJ46TS7_55020 [BFH47567.1]
CBM32+GH85
  PMJ46TS7_13740 [BFH43439.1]
CBM34+GH13
  PMJ46TS7_68700 [BFH48935.1]
CBM50
  PMJ46TS7_07650 [BFH42830.1]
  PMJ46TS7_55970 [BFH47662.1]
  PMJ46TS7_33880 [BFH45453.1]
  PMJ46TS7_33290 [BFH45394.1]
  PMJ46TS7_76120 [BFH49677.1]
CBM50+CBM50
  PMJ46TS7_51830 [BFH47248.1]
  PMJ46TS7_21890 [BFH44254.1]
CBM70+PL8
  PMJ46TS7_49250 [BFH46990.1]
CBM96
  PMJ46TS7_63480 [BFH48413.1]